Pathway: Histidine metabolism - Streptomyces yunnanensis
KEGG pathway syun00340
Organism: Streptomyces yunnanensis (Prokaryotes > Bacteria > Actinomycetota > Streptomyces)
Derived from the reference map by orthology, which does not show that the pathway is active here.
Class: Metabolism > Amino acid metabolism

[Histidine biosynthesis, PRPP => histidine (module M00026, complete in this genome)]
1) 5-Phospho-alpha-D-ribose 1-diphosphate <=> 1-(5-Phospho-D-ribosyl)-ATP. 1-(5-Phospho-D-ribosyl)-ATP + Diphosphate <=> ATP + 5-Phospho-alpha-D-ribose 1-diphosphate (R01071, EC 2.4.2.17). Catalysed by ATP phosphoribosyltransferase: hisG (MOV08_33600).
2) 1-(5-Phospho-D-ribosyl)-ATP => Phosphoribosyl-AMP. 1-(5-Phospho-D-ribosyl)-ATP + H2O <=> Phosphoribosyl-AMP + Diphosphate (R04035, EC 3.6.1.31). Catalysed by phosphoribosyl-ATP pyrophosphohydrolase: MOV08_33595.
3) Phosphoribosyl-AMP => 5-(5-Phospho-D-ribosylaminoformimino)-1-(5-phosphoribosyl)-imidazole-4-carboxamide. Phosphoribosyl-AMP + H2O <=> 5-(5-Phospho-D-ribosylaminoformimino)-1-(5-phosphoribosyl)-imidazole-4-carboxamide (R04037, EC 3.5.4.19). Catalysed by phosphoribosyl-AMP cyclohydrolase: hisI (MOV08_30180).
4) 5-(5-Phospho-D-ribosylaminoformimino)-1-(5-phosphoribosyl)-imidazole-4-carboxamide <=> N-(5'-Phospho-D-1'-ribulosylformimino)-5-amino-1-(5''-phospho-D-ribosyl)-4-imidazolecarboxamide (R04640, EC 5.3.1.16). Catalysed by phosphoribosyl isomerase A: priA (MOV08_30135).
5) N-(5'-Phospho-D-1'-ribulosylformimino)-5-amino-1-(5''-phospho-D-ribosyl)-4-imidazolecarboxamide => D-erythro-1-(Imidazol-4-yl)glycerol 3-phosphate. N-(5'-Phospho-D-1'-ribulosylformimino)-5-amino-1-(5''-phospho-D-ribosyl)-4-imidazolecarboxamide + L-Glutamine <=> D-erythro-1-(Imidazol-4-yl)glycerol 3-phosphate + 1-(5'-Phosphoribosyl)-5-amino-4-imidazolecarboxamide + L-Glutamate (R04558, EC 4.3.2.10). Catalysed by imidazole glycerol-phosphate synthase subunit HisF: hisF (MOV08_30145); imidazole glycerol-phosphate synthase subunit HisH: hisH (MOV08_30130).
6) D-erythro-1-(Imidazol-4-yl)glycerol 3-phosphate => 3-(Imidazol-4-yl)-2-oxopropyl phosphate. D-erythro-1-(Imidazol-4-yl)glycerol 3-phosphate <=> 3-(Imidazol-4-yl)-2-oxopropyl phosphate + H2O (R03457, EC 4.2.1.19). Catalysed by imidazoleglycerol-phosphate dehydratase: hisB (MOV08_30120).
7) 3-(Imidazol-4-yl)-2-oxopropyl phosphate <=> L-Histidinol phosphate. L-Histidinol phosphate + 2-Oxoglutarate <=> 3-(Imidazol-4-yl)-2-oxopropyl phosphate + L-Glutamate (R03243, EC 2.6.1.9). Catalysed by histidinol-phosphate aminotransferase: hisC (MOV08_20890), MOV08_30115, cobC (MOV08_30935).
8) L-Histidinol phosphate => L-Histidinol. L-Histidinol phosphate + H2O <=> L-Histidinol + Orthophosphate (R03013, EC 3.1.3.15). Catalysed by histidinol-phosphatase: hisN (MOV08_15265), MOV08_43395.
9) L-Histidinol => L-Histidinal. L-Histidinol + NAD+ <=> L-Histidinal + NADH + H+ (R03012, EC 1.1.1.23). Catalysed by histidinol dehydrogenase: hisD (MOV08_30110).
10) L-Histidinal => L-Histidine. L-Histidinal + H2O + NAD+ <=> L-Histidine + NADH + H+ (R01163, EC 1.1.1.23). Catalysed by histidinol dehydrogenase: hisD.

[Ergothioneine biosynthesis, bacteria, histidine => ergothioneine (module M01062, partly present)]
1) L-Glutamate + L-Cysteine => gamma-L-Glutamyl-L-cysteine. ATP + L-Glutamate + L-Cysteine <=> ADP + Orthophosphate + gamma-L-Glutamyl-L-cysteine (R00894, EC 6.3.2.2). Catalysed by glutamate---cysteine ligase: egtA (MOV08_08290).
2) New starting compound: L-Histidine => Hercynine. L-Histidine + 3 S-Adenosyl-L-methionine + H+ <=> Hercynine + 3 S-Adenosyl-L-homocysteine (R01169, EC 2.1.1.44). Catalysed by L-histidine Nalpha-methyltransferase: egtD (MOV08_08305).
3) gamma-L-Glutamyl-L-cysteine + Hercynine => gamma-L-Glutamyl-S-(hercyn-2-yl)-L-cysteine S-oxide. Hercynine + gamma-L-Glutamyl-L-cysteine + Oxygen <=> gamma-L-Glutamyl-S-(hercyn-2-yl)-L-cysteine S-oxide + H2O (R11013, EC 1.14.99.50). Catalysed by gamma-glutamyl hercynylcysteine S-oxide synthase: egtB (MOV08_08295).
4) gamma-L-Glutamyl-S-(hercyn-2-yl)-L-cysteine S-oxide => S-(Hercyn-2-yl)-L-cysteine S-oxide. gamma-L-Glutamyl-S-(hercyn-2-yl)-L-cysteine S-oxide + H2O <=> S-(Hercyn-2-yl)-L-cysteine S-oxide + L-Glutamate (R11021, EC 3.5.1.118). Catalysed by gamma-glutamyl hercynylcysteine S-oxide hydrolase: egtC (MOV08_08300).
5) S-(Hercyn-2-yl)-L-cysteine S-oxide => Ergothioneine. Reaction R11023. No gene is listed for this step.

[Histidine degradation, histidine => N-formiminoglutamate => glutamate (module M00045, partly present)]
1) L-Histidine => Urocanate. L-Histidine <=> Urocanate + Ammonia (R01168, EC 4.3.1.3). Catalysed by histidine ammonia-lyase: hutH (MOV08_16565).
2) Urocanate => 4-Imidazolone-5-propanoate. 4-Imidazolone-5-propanoate <=> Urocanate + H2O (R02914, EC 4.2.1.49). Catalysed by urocanate hydratase: MOV08_25310.
3) 4-Imidazolone-5-propanoate => N-Formimino-L-glutamate. 4-Imidazolone-5-propanoate + H2O <=> N-Formimino-L-glutamate (R02288, EC 3.5.2.7). Catalysed by imidazolonepropionase: hutI (MOV08_25325).
4) N-Formimino-L-glutamate => N-Formyl-L-glutamate. Reaction R02286. No gene is listed for this step.
5) N-Formyl-L-glutamate => L-Glutamate. Reaction R00525. No gene is listed for this step.

[Further reactions]
* Imidazole-4-acetaldehyde => Imidazole-4-acetate. Imidazole-4-acetaldehyde + NAD+ + H2O <=> Imidazole-4-acetate + NADH + H+ (R04065, EC 1.2.1.3). Catalysed by aldehyde dehydrogenase (NAD+): MOV08_00995, MOV08_02785, MOV08_16720, MOV08_19200, MOV08_28745, MOV08_31820.

[Other genes on the map]
* MOV08_02885: FAD-dependent oxidoreductase [K29126; EC 1.4.3.11]
* MOV08_11565: NAD(P)/FAD-dependent oxidoreductase [K29126; EC 1.4.3.11]

[Modules complete in this genome]
* Histidine biosynthesis, PRPP => histidine (M00026)
